A KEGG organism pathway
Organism: Orbus wheelerorum (Prokaryotes > Bacteria > other Gammaproteobacteria > Orbus)
Derived from the reference map by orthology, which does not show that the pathway is active here.

Reactions:
* 1D-myo-Inositol 3-phosphate => myo-Inositol. 1D-myo-Inositol 3-phosphate + H2O <=> myo-Inositol + Orthophosphate (R01187, EC 3.1.3.25). Catalysed by myo-inositol-1(or 4)-monophosphatase: suhB (RHO14_10565).
* Inositol 1-phosphate => myo-Inositol. Inositol 1-phosphate + H2O <=> myo-Inositol + Orthophosphate (R01185, EC 3.1.3.25). Catalysed by myo-inositol-1(or 4)-monophosphatase: suhB.
* Glycerone phosphate => D-Glyceraldehyde 3-phosphate. D-Glyceraldehyde 3-phosphate <=> Glycerone phosphate (R01015, EC 5.3.1.1). Catalysed by triosephosphate isomerase (TIM): tpiA (RHO14_09385).
* myo-Inositol 4-phosphate => myo-Inositol. myo-Inositol 4-phosphate + H2O <=> myo-Inositol + Orthophosphate (R01186, EC 3.1.3.25). Catalysed by myo-inositol-1(or 4)-monophosphatase: suhB.

This pathway is Inositol phosphate metabolism - Orbus wheelerorum.
KEGG pathway owh00562
Class: Metabolism > Carbohydrate metabolism
